EMBL GEMs Clostridium caminithermale DSM 15212: Vitamins and Cofactor Biosynthesis
Organism: Clostridium caminithermale DSM 15212
3 reactions and 3 genes.
The model file names no subsystems; reactions are grouped by the subsystem or pathway that their identifiers have in BiGG, VMH, KEGG or MetaCyc, so a group may be only a fragment of its pathway.

- CoA + H2O -> 2 H+ + Pantetheine 4'-phosphate + Adenosine 3',5'-bisphosphate in the cytosol. Acyl Carrier Protein Synthase (EC 3.6.1.-), encoded by WP_073152727.1.
- 2-C-methyl-D-erythritol 2,4-cyclodiphosphate + H+ + Ferredoxin (reduced form 4:2) -> 1-hydroxy-2-methyl-2-(E)-butenyl 4-diphosphate + H2O + Ferredoxin (oxidized form 4:2) in the cytosol. 2C-methyl-D-erythritol 2,4 cyclodiphosphate dehydratase, encoded by WP_073148667.1.
- D-4'-Phosphopantothenate + CTP + L-Cysteine -> N-((R)-4-Phosphopantothenoyl)-L-cysteine + CDP + H+ + Phosphate in the cytosol. Phosphopantothenate-cysteine ligase (EC 6.3.2.5), encoded by WP_073148929.1.